Organism: Erigeron canadensis
Source: MapMan bin assignment (PLAZA 5.0)

Genes assigned to this bin (1):
- ECA246G0215

MapMan bin: Lipid metabolism > lipid degradation > fatty acid degradation > glyoxylate cycle > malate synthase
Identifier: 5.7.3.6.4
Parent bin: Lipid metabolism > lipid degradation > fatty acid degradation > glyoxylate cycle
